N-acetylmuramate degradation in Algoriphagus lacus

Class: Amino-sugar metabolism. Proteins placed by automatic annotation (unreviewed entries).

Member: N-acetylmuramic acid 6-phosphate etherase (EC 4.2.1.126). Genes: murQ (D0X99_07400, A0A418PSS6)
  N-acetyl-D-muramate 6-phosphate + H2O = N-acetyl-D-glucosamine 6-phosphate + (R)-lactate [RHEA:26410]
